Organism: Pseudomonas helleri. Proteins placed by automatic annotation (unreviewed entries).

Sub-pathway: protoheme from protoporphyrin-IX
Step 1 of 1: protoporphyrin ferrochelatase (EC 4.98.1.1); coproporphyrin ferrochelatase (EC 4.99.1.9). Genes: hemH (GHO30_19865, A0A7X2BVI6)
  heme b + 2 H(+) = protoporphyrin IX + Fe(2+) [RHEA:22584]
  Fe-coproporphyrin III + 2 H(+) = coproporphyrin III + Fe(2+) [RHEA:49572]

Not placed at a step:
Other members. Genes: GHO30_17435 (A0A7X1WXK9)

Pathway: protoheme biosynthesis (porphyrin-containing compound metabolism) in Pseudomonas helleri.
